A KEGG organism pathway
Organism: Nocardioides baekrokdamisoli (Prokaryotes > Bacteria > Actinomycetota > Nocardioides)
Derived from the reference map by orthology, which does not show that the pathway is active here.
Only part of this genome's gene assignments is listed here.

[Reaction sequence 1]
1) L-Aspartate => 4-Phospho-L-aspartate. ATP + L-Aspartate <=> ADP + 4-Phospho-L-aspartate (R00480, EC 2.7.2.4). Catalysed by aspartate kinase: Back2_19540.
2) 4-Phospho-L-aspartate => L-Aspartate 4-semialdehyde. L-Aspartate 4-semialdehyde + Orthophosphate + NADP+ <=> 4-Phospho-L-aspartate + NADPH + H+ (R02291, EC 1.2.1.11). Catalysed by aspartate-semialdehyde dehydrogenase: asd (Back2_19550).
3) L-Aspartate 4-semialdehyde <=> L-Homoserine. L-Homoserine + NAD+ <=> L-Aspartate 4-semialdehyde + NADH + H+ (R01773, EC 1.1.1.3). Catalysed by homoserine dehydrogenase: Back2_06470. Alternatively: L-Homoserine + NADP+ <=> L-Aspartate 4-semialdehyde + NADPH + H+ (R01775, EC 1.1.1.3). Catalysed by homoserine dehydrogenase: Back2_06470.
4) L-Homoserine => O-Phospho-L-homoserine. ATP + L-Homoserine <=> ADP + O-Phospho-L-homoserine (R01771, EC 2.7.1.39). Catalysed by homoserine kinase: thrB (Back2_06450).
5) O-Phospho-L-homoserine => L-Threonine. O-Phospho-L-homoserine + H2O <=> L-Threonine + Orthophosphate (R01466, EC 4.2.3.1). Catalysed by threonine synthase: Back2_06460, thrC (Back2_13030).

[Reaction sequence 2]
1) 3-Phospho-D-glycerate <=> 3-Phosphonooxypyruvate. 3-Phospho-D-glycerate + NAD+ <=> 3-Phosphonooxypyruvate + NADH + H+ (R01513, EC 1.1.1.95). Catalysed by D-3-phosphoglycerate dehydrogenase / 2-oxoglutarate reductase: serA (Back2_12890).
2) 3-Phosphonooxypyruvate <=> O-Phospho-L-serine. O-Phospho-L-serine + 2-Oxoglutarate <=> 3-Phosphonooxypyruvate + L-Glutamate (R04173, EC 2.6.1.52). Catalysed by phosphoserine aminotransferase: serC (Back2_12300).
3) O-Phospho-L-serine => L-Serine. O-Phospho-L-serine + H2O <=> L-Serine + Orthophosphate (R00582, EC 3.1.3.3). Catalysed by phosphoserine phosphatase: Back2_01970.

[Reaction sequence 3]
1) Choline => Betaine aldehyde. Choline + Acceptor <=> Betaine aldehyde + Reduced acceptor (R01025, EC 1.1.99.1). Catalysed by choline dehydrogenase: betA_1 (Back2_00770).
2) Betaine aldehyde => Betaine. Betaine aldehyde + NAD+ + H2O <=> Betaine + NADH + 2 H+ (R02565, EC 1.2.1.8). Catalysed by betaine-aldehyde dehydrogenase: betB (Back2_00780), Back2_15010. Alternatively: Betaine aldehyde + NADP+ + H2O <=> Betaine + NADPH + 2 H+ (R02566, EC 1.2.1.8). Catalysed by betaine-aldehyde dehydrogenase: betB, Back2_15010.

[Reaction sequence 4]
1) Glycine + Lipoylprotein <=> [Protein]-S8-aminomethyldihydrolipoyllysine + CO2 (R03425, EC 1.4.4.2). Catalysed by glycine cleavage system P protein (glycine dehydrogenase): gcvP (Back2_03140).
2) [Protein]-S8-aminomethyldihydrolipoyllysine + Tetrahydrofolate <=> Dihydrolipoylprotein + 5,10-Methylenetetrahydrofolate + Ammonia (R04125, EC 2.1.2.10). Catalysed by glycine cleavage system T protein (aminomethyltransferase): gcvT (Back2_01110).
3) Dihydrolipoylprotein => Lipoylprotein. Dihydrolipoylprotein + NAD+ <=> Lipoylprotein + NADH + H+ (R03815, EC 1.8.1.4). Catalysed by dihydrolipoyl dehydrogenase: lpdA (Back2_08950).
4) From the substrate of step 2: Glycine + Tetrahydrofolate => Ammonia + 5,10-Methylenetetrahydrofolate. Glycine + Tetrahydrofolate + NAD+ <=> 5,10-Methylenetetrahydrofolate + Ammonia + CO2 + NADH + H+ (R01221, EC 1.4.1.27). Catalysed by glycine cleavage system P protein (glycine dehydrogenase): gcvP; dihydrolipoyl dehydrogenase: lpdA; glycine cleavage system T protein (aminomethyltransferase): gcvT; glycine cleavage system H protein: gcvH (Back2_03180).

[Reaction sequence 5 (genes listed for only part of it)]
1) Betaine => N,N-Dimethylglycine. Betaine + NADH + H+ + Oxygen <=> N,N-Dimethylglycine + NAD+ + Formaldehyde + H2O (R13016, EC 1.14.13.251). Catalysed by glycine betaine monooxygenase A: Back2_00890; glycine betaine monooxygenase B: Back2_00880.
2) N,N-Dimethylglycine => Sarcosine. Reaction R01564 or R01565 or R13028.
3) Sarcosine => Glycine. Sarcosine + H2O + Oxygen <=> Glycine + Formaldehyde + Hydrogen peroxide (R00610, EC 1.5.3.1). Catalysed by sarcosine oxidase, subunit alpha: Back2_00980; sarcosine oxidase, subunit beta: soxB (Back2_00960); sarcosine oxidase, subunit delta: soxD (Back2_00970); sarcosine oxidase, subunit gamma: soxG (Back2_00990). Alternatively: Sarcosine + Tetrahydrofolate + Oxygen <=> Glycine + 5,10-Methylenetetrahydrofolate + Hydrogen peroxide (R12967, EC 1.5.3.24). Catalysed by sarcosine oxidase, subunit alpha: Back2_00980; sarcosine oxidase, subunit beta: soxB; sarcosine oxidase, subunit delta: soxD; sarcosine oxidase, subunit gamma: soxG.
4) Glycine <=> L-Serine. 5,10-Methylenetetrahydrofolate + Glycine + H2O <=> Tetrahydrofolate + L-Serine (R00945, EC 2.1.2.1). Catalysed by glycine hydroxymethyltransferase: glyA_1 (Back2_00950), glyA_2 (Back2_01410).
5) L-Serine => Pyruvate. L-Serine <=> Pyruvate + Ammonia (R00220, EC 4.3.1.17, 4.3.1.19). Catalysed by L-serine dehydratase: sdaA (Back2_01000); threonine dehydratase: Back2_22920.

[Further reactions]
* L-Serine + L-Homocysteine => L-Cystathionine. L-Serine + L-Homocysteine <=> L-Cystathionine + H2O (R01290, EC 4.2.1.22). Catalysed by cystathionine beta-synthase: Back2_22780.
* L-Threonine <=> Glycine. L-Threonine <=> Glycine + Acetaldehyde (R00751, EC 4.1.2.48). Catalysed by threonine aldolase: Back2_15030.
* Glycine <=> L-Allothreonine. L-Allothreonine <=> Glycine + Acetaldehyde (R06171, EC 4.1.2.48). Catalysed by threonine aldolase: Back2_15030.
* L-Threonine => 2-Oxobutanoate. L-Threonine <=> 2-Oxobutanoate + Ammonia (R00996, EC 4.3.1.19). Catalysed by threonine dehydratase: Back2_22920.
* L-Serine => L-Cysteine. L-Serine + Hydrogen sulfide <=> L-Cysteine + H2O (R00891, EC 4.2.1.22). Catalysed by cystathionine beta-synthase: Back2_22780.
* L-Serine => L-Tryptophan. L-Serine + Indoleglycerol phosphate <=> L-Tryptophan + D-Glyceraldehyde 3-phosphate + H2O (R02722, EC 4.2.1.20). Catalysed by tryptophan synthase alpha chain: trpA (Back2_05390); tryptophan synthase beta chain: trpB (Back2_05400).
* 2-Phospho-D-glycerate <=> 3-Phospho-D-glycerate (R01518, EC 5.4.2.11). Catalysed by 2,3-bisphosphoglycerate-dependent phosphoglycerate mutase: gpm_2 (Back2_13250); 2,3-bisphosphoglycerate-dependent phosphoglycerate mutase: gpmB (Back2_04840).

This pathway is Glycine, serine and threonine metabolism - Nocardioides baekrokdamisoli.
KEGG pathway nbe00260
Class: Metabolism > Amino acid metabolism

[Modules complete in this genome]
* Serine biosynthesis, glycerate-3P => serine (M00020)
* Threonine biosynthesis, aspartate => homoserine => threonine (M00018)
* Betaine biosynthesis, choline => betaine (M00555)
* Glycine cleavage system (M00621)
